One subsystem of Path2Models BMID000000142187, a genome-scale metabolic model of Clavibacter michiganensis subsp. nebraskensis NCPPB 2581: 6 reactions and 6 genes.
The model assigns no subsystems; reactions are grouped by the KEGG pathway of their KEGG reaction, so a group may be only a fragment of its pathway. Arrows are two-way because the pipeline did not curate directions.

1. 2-Oxoadipate:lipoamde 2-oxidoreductase(decarboxylating and acceptor-succinylating), EC 1.2.4.2
   2 H(+) + 2-oxoadipate(2-) + Enzyme N6-(lipoyl)lysine <-> CO(2) + [Dihydrolipoyllysine-residue succinyltransferase] S-glutaryldihydrolipoyllysine  (intracellular)
   Genes: CMN_RS06335 [CMN_01294]
   KEGG R01940

2. Glutaryl-CoA:dihydrolipoamide S-succinyltransferase, EC 2.3.1.61
   dihydrolipoylprotein + glutaryl-CoA(5-) <-> CoA + [Dihydrolipoyllysine-residue succinyltransferase] S-glutaryldihydrolipoyllysine  (intracellular)
   Genes: sucB [CMN_01621]
   KEGG R02571

3. Glutaryl-CoA:(acceptor) 2,3-oxidoreductase (decarboxylating), EC 1.3.8.6, 1.3.99.7
   CO(2) + crotonoyl-CoA(4-) + a reduced electron-transfer flavoprotein <-> Electron-transferring flavoprotein + glutaryl-CoA(5-)  (intracellular)
   Genes: CMN_RS04830 [CMN_00990]
   KEGG R02488

4. L-lysine,NADPH:oxygen oxidoreductase (6-hydroxylating), EC 1.14.13.59
   H2O + N(6)-hydroxy-L-lysine zwitterion + NADP(+) <-> dioxygen + NADPH + L-lysinium(1+)  (intracellular)
   Genes: CMN_RS10195 [CMN_02058]
   KEGG R00448

5. Butanoyl-CoA:(acceptor) 2,3-oxidoreductase, EC 1.3.1.44, 1.3.8.1, 1.3.99.2
   H(+) + NADH(2-) + crotonoyl-CoA(4-) <-> butanoyl-CoA + NAD(+)  (intracellular)
   Genes: CMN_RS03730 [CMN_00769]
   KEGG R01171

6. (S)-3-Hydroxybutanoyl-CoA:NAD+ oxidoreductase, EC 1.1.1.157, 1.1.1.211, 1.1.1.35
   H(+) + NADH(2-) + acetoacetyl-CoA(4-) <-> (S)-3-hydroxybutanoyl-CoA(4-) + NAD(+)  (intracellular)
   Genes: CMN_RS03565 [CMN_00736]
   KEGG R01975

Subsystem: Lysine degradation